Amino Acid Metabolism in Moorella mulderi DSM 14980
Subsystem of EMBL GEMs Moorella mulderi DSM 14980, a genome-scale metabolic model of Moorella mulderi DSM 14980. It holds 9 reactions and 8 genes.
The model file names no subsystems; reactions are grouped by the subsystem or pathway that their identifiers have in BiGG, VMH, KEGG or MetaCyc, so a group may be only a fragment of its pathway.

1. Citramalate synthase (CITMS)
   Acetyl-CoA + H2O + Pyruvate -> CoA + H+ + Citramalate  (cytosol)
   Genes: WP_062280270.1

2. Citramalate dehydratase (CITCIa)
   Citramalate <-> H2O + Citraconate  (cytosol)

3. 3-methylmalate hydratase (CITCIb), EC 4.2.1.35
   H2O + Citraconate <-> D-erythro-3-Methylmalate  (cytosol)

4. 3-methylmalate dehydrogenase (3MMD), EC 1.1.1
   NAD+ + D-erythro-3-Methylmalate -> H+ + NADH + 2-methyl-3-oxosuccinate  (cytosol)
   Genes: WP_062280272.1

5. 2-methyl-3-oxosuccinate decarboxylation (MOSDC), EC 4.1.1.3
   H+ + 2-methyl-3-oxosuccinate -> 2-Oxobutanoate + CO2  (cytosol)
   Genes: none (spontaneous)

6. Phenylacetate-CoA ligase (hydroxyphenylacetate) (PACCOAL2), EC 6.2.1.-
   ATP + CoA + 4-Hydroxyphenylacetate -> AMP + Diphosphate + 4 Hydroxyphenylacetyl CoA C29H42N7O18P3S  (cytosol)
   Genes: WP_062282558.1 or WP_062284572.1

7. Phenylacetate-CoA ligase (indoleacetate) (PACCOAL3)
   ATP + CoA + Indole 3 acetate -> AMP + Diphosphate + S-2-(indol-3-yl)acetyl-CoA  (cytosol)
   Genes: WP_062282558.1 or WP_062284572.1

8. Pyridoxal-5-phosphate synthase (PLPS)
   Glyceraldehyde 3-phosphate + L-Glutamine + Alpha-D-Ribose 5-phosphate -> L-Glutamate + H+ + 3 H2O + Phosphate + Pyridoxal 5'-phosphate  (cytosol)
   Genes: WP_062280975.1 and WP_062280977.1

9. Ornithine transacetylase (ORNTAC), EC 2.3.1.35
   N2-Acetyl-L-ornithine + L-Glutamate <-> N-Acetyl-L-glutamate + Ornithine  (cytosol)
   Genes: WP_062280422.1 or WP_062284264.1